Organism: Zoysia japonica

Inferred computationally, by protein orthology, from the curated rice pathway; names of forms and residue numbers follow that pathway's proteins.

Steps:

Reaction 1: ribose-phosphate diphosphokinase
Reaction: ATP + R5P => AMP + PRPP
Location: cytosol
Enzyme or catalyst: ribose phosphate diphosphokinase, ribose phosphate diphosphokinase activity (EC 2.7.6.1)
Where:
  R5P = D-ribofuranose 5-phosphate(2-)
  PRPP = 5-O-phosphonato-alpha-D-ribofuranosyl diphosphate(5-)
  ribose phosphate diphosphokinase = any of Homologues of phosphoribosyl transferase (LOC_OS01G52530.1), Zjn_sc00008.1.g05160.1.sm.mkhc
  Homologues of phosphoribosyl transferase (LOC_OS01G52530.1) = any of Zjn_sc00029.1.g04550.1.sm.mkhc, Zjn_sc00022.1.g03260.1.sm.mkhc

Members (3): Zjn_sc00008.1.g05160.1.sm.mkhc, Zjn_sc00022.1.g03260.1.sm.mkhc, Zjn_sc00029.1.g04550.1.sm.mkhc

Name of the pathway: PRPP biosynthesis I
Plant Reactome R-ZJA-1119278

Parent pathway: Nucleotide metabolism